Protein biosynthesis > organelle machinery > plastidial ribosome > plastidial ribosome-associated proteins > ribosome biogenesis factor (CRASS)
Hordeum vulgare, MapMan bin assignment (PLAZA 5.0)

Identifier: 17.7.2.3.3
Parent bin: Protein biosynthesis > organelle machinery > plastidial ribosome > plastidial ribosome-associated proteins

Genes assigned to this bin (1):
- Horvu_MOREX_1H01G410100
